1032071.3 (emmamglass/PATHGENN), a genome-scale metabolic model of Arcobacter thermotolerans D2610: subsystems with one or two reactions
The model file names no subsystems; reactions are grouped by the subsystem or pathway that their identifiers have in BiGG, VMH, KEGG or MetaCyc, so a group may be only a fragment of its pathway.
Gene identifiers with a prefix, such as acre:ACRYA_1079, appear to be sequence matches in KEGG and can belong to other species.

1. Phosphatidylcholine 2-acylhydrolase, EC 3.1.1.4
   H2O + Lecithin <-> Linoleate + 2-Lysolecithin  (cytosol)
   Genes: acre:ACRYA_1079
Subsystem: Linoleic acid metabolism

1. rxn07650, EC 3.1.1.32
   H2O + Lecithin <-> Linolenate + 3-Lysolecithin  (cytosol)
   Genes: acre:ACRYA_1079
2. rxn07649, EC 3.1.1.4
   H2O + Lecithin <-> Linolenate + 2-Lysolecithin  (cytosol)
   Genes: acre:ACRYA_1079
Subsystem: alpha-Linolenic acid metabolism

1. Penicillin hydrolase, EC 3.5.2.6
   Penam + H2O <-> Penicilloic acid + H+  (cytosol)
   Genes: arc:ABLL_1963
Subsystem: Penicillin and cephalosporin biosynthesis

1. 6-thioinosine 5'-monophosphate:NAD+ oxidoreductase, EC 1.1.1.205
   6-Thioinosine 5'-monophosphate + H2O + NAD <-> 6-Thioxanthine 5'-monophosphate + NADH + H+  (cytosol)
   Genes: acre:ACRYA_0813 or cau:Caur_0616
2. 6-Thioxanthine 5'-Monophosphate:L-Glutamine Amido-Ligase (Amp-Forming), EC 6.3.5.2
   H2O + ATP + L-Glutamine + 6-Thioxanthine 5'-monophosphate <-> 6-Thioguanosine monophosphate + PPi + AMP + L-Glutamate + 3 H+  (cytosol)
   Genes: lsz:JCM16776_0247 or acre:ACRYA_0911
Subsystem: Drug metabolism - other enzymes

1. Acetyl-Coa:Phosphate Acetyltransferase, EC 2.3.1.8
   Acetyl-CoA + Phosphate <-> Acetylphosphate + CoA  (cytosol)
   Genes: acre:ACRYA_1491
2. Acetate Kinase (Ec:2.7.2.1), EC 2.7.2.15
   ATP + Acetate <-> ADP + Acetylphosphate  (cytosol)
   Genes: acre:ACRYA_1490 or acre:ACRYA_1492
Subsystem: Taurine and hypotaurine metabolism

1. R09851
   Proansamitocin <-> 19-Chloroproansamitocin  (cytosol)
   Genes: fra:Francci3_2065
2. 1-deoxy-1-imino-D-erythrose 4-phosphate synthase, EC 2.2.1.1
   ribose-5-phosphate + Aminofructose 6-phosphate <-> Iminoerythrose 4-phosphate + Sedoheptulose7-phosphate  (cytosol)
   Genes: acre:ACRYA_1798
Subsystem: Biosynthesis of ansamycins

1. GDPmannose:dolichyl-phosphate O-beta-D-mannosyltransferase, EC 2.4.1.83
   GDP-mannose + Dolichyl phosphate + H+ <-> Dolichyl phosphate D-mannose + GDP  (cytosol)
   Genes: bvo:Pan97_49090
Subsystem: N-Glycan biosynthesis

1. 3,4-Dihydroxy-L-Phenylalanine:Oxygen 4,5-Oxidoreductase (Recyclizing), EC 1.13.11.-, 1.13.11.29
   O2 + L-Dopa -> 4-(L-Alanin-3-yl)-2-hydroxy-cis,cis-muconate 6-semialdehyde + H+  (cytosol)
   Genes: acre:ACRYA_1920
2. 3,4-Dihydroxyphenylacetate:oxygen 2,3-oxidoreductase (decyclizing), EC 1.13.11.15
   Homoprotocatechuate + O2 -> 5-Carboxymethyl-2-hydroxymuconic semialdehyde + H+  (cytosol)
   Genes: salq:SYNTR_2221
Subsystem: Tyrosine metabolism

1. Propionate--Coa Ligase, EC 6.2.1.1, 6.2.1.17
   ATP + CoA + Propionate -> PPi + AMP + H+ + Propionyl-CoA  (cytosol)
   Genes: acre:ACRYA_0278
Subsystem: beta-alanine biosynthesis II

1. Pyruvate Dehydrogenase, EC 1.2.1.-, 1.2.1.M10, 1.2.4.1
   NAD + CoA + Pyruvate <-> NADH + CO2 + Acetyl-CoA  (cytosol)
   Genes: acre:ACRYA_0726 or acre:ACRYA_0725 or ask:EI285_03440
Subsystem: pyruvate fermentation to acetate and lactate I

1. Cmp-3-Deoxy-D-Manno-Oct-2-Ulosonate:(Kdo)2-Lipid Iva 3-Deoxy-D-Manno-Oct-2-Ulosonate Transferase [(2->8) Glycosidic Bond-Forming], EC 2.4.99.14
   CMP-KDO + kdo2-lipid iva <-> Kdo3-lipid IVA + CMP + H+  (cytosol)
   Genes: hor:Hore_18890 or acre:ACRYA_0311 or ssam:E3D00_08840 or hhl:Halha_2401
Subsystem: Kdo transfer to lipid IVA III (Chlamydia)

1. Carbonic acid hydro-lyase, EC 4.2.1.1
   H2CO3 + H+ <-> H2O + CO2  (cytosol)
   Genes: acre:ACRYA_1764 or alg:AQULUS_11450
Subsystem: cyanate degradation

1. S-Methyl-5'-Thioadenosine Amidohydrolase, EC 3.5.4.31
   5-Methylthioadenosine + H2O + H+ <-> 5'-Deoxy-5'-methylthioinosine + NH3  (cytosol)
   Genes: mig:Metig_0166
Subsystem: S-methyl-5'-thioadenosine degradation III

1. Acrylamidase, EC 3.5.1.4
   Acrylamide + H2O -> Acrylate + NH3  (cytosol)
   Genes: lagg:B0E33_10030
2. 2-Hydroxy-6-oxoocta-2,4,7-trienoate formylhydrolase, EC 3.7.1.9
   2-Hydroxy-6-oxoocta-2,4,7-trienoate + H2O -> H+ + Acrylate + Oxopent-4-enoate  (cytosol)
   Genes: fla:SY85_23985
Subsystem: Styrene degradation

1. Reduced Ferredoxin:Acetylene Oxidoreductase (Atp-Hydrolysing), EC 1.18.6.1
   Ethyne + H2O + ATP + H+ + Reducedferredoxin <-> Ethylene + ADP + Phosphate + Oxidizedferredoxin  (cytosol)
   Genes: dms:E8L03_14790 or mae:Maeo_0506 or mel:Metbo_1180
Subsystem: Chloroalkane and chloroalkene degradation

1. D-Arabinose-5-Phosphate Aldose-Ketose-Isomerase, EC 5.3.1.13
   D-Ribulose5-phosphate <-> D-Arabinose5-phosphate  (cytosol)
   Genes: acre:ACRYA_1992
Subsystem: superpathway of (Kdo)2-lipid A biosynthesis

1. Transketolase, Putative, EC 2.2.1.1
   D-fructose-6-phosphate + Glyceraldehyde3-phosphate <-> D-Xylulose5-phosphate + D-Erythrose4-phosphate  (cytosol)
   Genes: acre:ACRYA_1798
2. Sedoheptulose 1,7-Bisphosphate D-Glyceraldehyde-3-Phosphate-Lyase, EC 4.1.2.-, 4.1.2.13
   Glycerone-phosphate + D-Erythrose4-phosphate <-> Sedoheptulose 1,7-bisphosphate  (cytosol)
   Genes: acib:ACBT_1857
Subsystem: Carbon fixation in photosynthetic organisms

1. 2-Hydroxy-5-Methyl-Cis,Cis-Muconate 2-Oxo-5-Methyl-Cis-Muconate Isomerase, EC 5.3.2.-
   2-Hydroxy-5-methyl-cis,cis-muconate <-> 2-Oxo-5-methyl-cis-muconate  (cytosol)
   Genes: acre:ACRYA_1067
2. 2-Hydroxy-5-methyl-cis,cis-muconic-semialdehyde formylhydrolase, EC 3.7.1.9
   2-Hydroxy-5-methyl-cis,cis-muconic semialdehyde + H2O -> 2-Hydroxy-cis-hex-2,4-dienoate + Formate + H+  (cytosol)
   Genes: fla:SY85_23985
Subsystem: Xylene degradation

1. delta2-isopentenyl-diphosphate:tRNA isopentenyltransferase, EC 2.5.1.75
   DMAPP + tRNA <-> tRNA containing 6-isopentenyladenosine + PPi  (cytosol)
   Genes: acre:ACRYA_1956
Subsystem: Zeatin biosynthesis

1. rxn07573, EC 1.1.1.-
   3-Oxostearoyl-CoA + NADPH + H+ <-> 3-Hydroxystearoyl-CoA + NADP  (cytosol)
   Genes: acre:ACRYA_0663 or acre:ACRYA_0130 or acre:ACRYA_0233 or pmx:PERMA_1399 or prn:BW723_15710
Subsystem: Biosynthesis of unsaturated fatty acids

1. 7,9,7',9'-tetracis-lycopene cis-trans-isomerase, EC 5.2.1.-, 5.2.1.13
   7,9,7',9'-Tetra-cis-lycopene <-> Lycopene  (cytosol)
   Genes: gee:GM3708_1883
2. 4,4'-diaponeurosporenoate glucosyltransferase, EC 2.4.1.-
   4,4'-Diaponeurosporenic acid -> Glycosyl-4,4'-diaponeurosporenoate  (cytosol)
   Genes: taf:THA_702
Subsystem: Carotenoid biosynthesis

1. FMN reductase, EC 1.5.1.-, 1.5.1.29, 1.5.1.38
   NADPH + FMN + H+ <-> NADP + FMNH2  (cytosol)
   Genes: arh:AHiyo8_35660
Subsystem: Butirosin and neomycin biosynthesis

1. O3-Acetyl-L-serine acetate-lyase (adding hydrogen sulfide), EC 2.5.1.47
   O-Acetyl-L-serine + Selenide <-> Selenocysteine + Acetate  (cytosol)
   Genes: acre:ACRYA_0028
Subsystem: superpathway of seleno-compound metabolism

1. GALU, EC 2.7.7.9
   UTP + Glucose-1-phosphate <-> PPi + UDP-glucose  (cytosol)
   Genes: acre:ACRYA_0786
Subsystem: Pentose and glucuronate interconversions

1. 2-Oxoglutarate dehydrogenase complex, EC 1.2.1.M9, 1.2.4.2, 1.8.1.4
   NAD + CoA + 2-Oxoglutarate <-> NADH + CO2 + Succinyl-CoA  (cytosol)
   Genes: ask:EI285_03440
Subsystem: superpathway of cytosolic glycolysis (plants), pyruvate dehydrogenase and TCA cycle

1. 5-fluoromuconolactone lactonohydrolase, EC 3.1.1.45
   5-Fluoromuconolactone + H2O <-> F- + 2 H+ + Maleylacetate  (cytosol)
   Genes: xba:C7S18_18470
2. 4-fluoromuconolactone lactonohydrolase, EC 3.1.1.45
   4-Fluoromuconolactone + H2O <-> 2 H+ + F- + Maleylacetate  (cytosol)
   Genes: xba:C7S18_18470
Subsystem: Fluorobenzoate degradation

1. Dienelactone Hydrolase, EC 3.1.1.45
   2-Chloro-5-methyl-cis-dienelactone + H2O <-> 2-Chloro-5-methylmaleylacetate + H+  (cytosol)
   Genes: xba:C7S18_18470
2. Dienelactone Hydrolase, EC 3.1.1.45
   3-Chloro-2-methylmaleylacetate + H+ -> 3-Chloro-2-methyldienelactone + H2O  (cytosol)
   Genes: xba:C7S18_18470
Subsystem: Toluene degradation

1. ATP:molybdopterin adenylyltransferase, EC 2.7.7.75
   Molybdopterin + ATP <-> 5'-O-{[({[(5aR,8R,9aR)-2-amino-4-oxo-6-sulfanyl-7-sulfido-3,5,5a,8,9a,10-hexahydro-4H-pyrano[3,2-g]pteridin-8-yl]methoxy}phosphinato)oxy]phosphinato}adenosine + PPi  (cytosol)
   Genes: ehl:EHLA_1733 or ask:EI285_05645 or rpne:NCTC8284_03738
2. Adenylyl-Molybdopterin:Molybdate Molybdate Transferase (Amp-Forming), EC 2.10.1.1
   Molybdate + 5'-O-{[({[(5aR,8R,9aR)-2-amino-4-oxo-6-sulfanyl-7-sulfido-3,5,5a,8,9a,10-hexahydro-4H-pyrano[3,2-g]pteridin-8-yl]methoxy}phosphinato)oxy]phosphinato}adenosine + H+ <-> Mo-molybdopterin + H2O + AMP  (cytosol)
   Genes: acre:ACRYA_0993 or lxl:KDY119_02433 or aai:AARI_04680 or ask:EI285_04590
Subsystem: molybdenum cofactor biosynthesis

1. R09305, EC 4.-.-.-
   7,9,12-Octaketide intermediate 3 <-> Octaketide bicyclic intermediate + H2O  (cytosol)
   Genes: acre:ACRYA_1223
Subsystem: Biosynthesis of type II polyketide products

1. 4-amino-5-aminomethyl-2-methylpyrimidine aminohydrolase, EC 3.5.99.2
   NH3 + Toxopyrimidine -> (4-amino-2-methylpyrimidin-5-yl)methanaminium + H2O + H+  (cytosol)
   Genes: ask:EI285_00370
Subsystem: base-degraded thiamine salvage

1. Isochorismate Pyruvate-Lyase (Salicylate-Forming), EC 4.2.99.21
   Isochorismate -> SALC + Pyruvate  (cytosol)
   Genes: aaqi:AAQM_1114
Subsystem: Biosynthesis of siderophore group nonribosomal peptides

1. N-Acetyl-D-galactosaminyl-(N-acetylneuraminyl)-D-galactosyl-D- glucosylceramide N-acetylhexosaminohydrolase, EC 3.2.1.52
   GM2 + H2O <-> N-Acetyl-beta-D-galactosamine + GM3  (cytosol)
   Genes: fbe:FF125_09250
Subsystem: Glycosphingolipid biosynthesis - ganglio series

1. 4-Glutathionyl Cyclophosphamide Hydrolase, EC 2.5.1.18
   Aldophosphamide + GSH <-> 4-Glutathionyl cyclophosphamide + H2O  (cytosol)
   Genes: thi:THI_2919
Subsystem: Drug metabolism - cytochrome P450

1. acetyl-CoA:dTDP-3-amino-3,6-dideoxy-alpha-D-galactopyranose 3-N-acetyltransferase, EC 2.3.1.197
   dTDP-3-amino-3,6-dideoxy-alpha-D-galactopyranose + Acetyl-CoA -> dTDP-3-N-acetyl-alpha-D-fucosamine + CoA + H+  (cytosol)
   Genes: ag:AAS55721
2. Dtdp-3-Amino-3,6-Dideoxy-Alpha-D-Galactopyranose:2-Oxoglutarate Aminotransferase, EC 2.6.1.90
   2-Oxoglutarate + dTDP-3-amino-3,6-dideoxy-alpha-D-galactopyranose <-> TDP-3-keto-6-deoxy--alphaD-galactose + L-Glutamate  (cytosol)
   Genes: ag:AAS55722
Subsystem: dTDP-3-acetamido-alpha-D-fucose biosynthesis

1. Propanoyl-Coa:Nadp+ 2-Oxidoreductase, Nucleus, EC 1.3.1.-, 1.3.1.84
   NADP + Propionyl-CoA <-> Acrylyl-CoA + NADPH + H+  (cytosol)
   Genes: acre:ACRYA_1976
Subsystem: Carbon fixation pathways in prokaryotes

1. Sucrose Alpha-Glucohydrolase, EC 3.2.1.10, 3.2.1.20, 3.2.1.26
   Sucrose + H2O <-> D-Fructose + ALPHA-D-GLUCOSE  (cytosol)
   Genes: dco:SAMEA4475696_1400
2. 4-epimerase, EC 5.1.3.2
   UDP-glucose <-> UDP-galactose  (cytosol)
   Genes: ttr:Tter_1848
Subsystem: Galactose metabolism

1. phenylacrylic acid decarboxylase, EC 4.1.1.-
   4-Coumarate + H+ -> 4-Vinylphenol + CO2  (cytosol)
   Genes: acre:ACRYA_0698
2. rxn02415, EC 4.1.1.-
   Caffeate + H+ -> 3,4-Dihydroxystyrene + CO2  (cytosol)
   Genes: acre:ACRYA_0698
Subsystem: Phenylpropanoid biosynthesis

1. Nicotinamidase, EC 3.5.1.19, 3.5.1.4
   H2O + Nicotinamide <-> NH3 + Niacin  (cytosol)
Subsystem: aldoxime degradation

1. rxn46162_c, EC 2.6.1.99
   Pyruvate + L-Tryptophan -> L-Alanine  (cytosol)
Subsystem: indolmycin biosynthesis

1. Acyl-Coa:Malonyl-Coa C-Acyltransferase (Decarboxylating, Oxoacyl- And Enoyl-Reducing, Thioester-Hydrolysing), EC 2.3.1.161
   11 NADPH + S-Adenosyl-L-methionine + Acetyl-CoA + 18 H+ + 8 Malonyl-CoA -> 6 H2O + 11 NADP + 9 CoA + 8 CO2 + S-Adenosyl-homocysteine + Dihydromonacolin L  (cytosol)
Subsystem: lovastatin biosynthesis

1. L-Aspartate-4-Semialdehyde Hydro-Lyase (Adding Pyruvate And Cyclizing), EC 4.2.1.52
   Pyruvate + L-Aspartate4-semialdehyde -> Dihydrodipicolinate + 2 H2O + H+  (cytosol)
Subsystem: L-lysine biosynthesis I

1. rxn41859_c, EC 4.99.1.3
   Co2+ + Sirohydrochlorin <-> 2 H+  (cytosol)
Subsystem: adenosylcobalamin biosynthesis I (anaerobic)

1. RXN-9458.ce
   2 Fe2+ [extracellular] <-> 2 Fe2+ [cytosol]
Subsystem: iron reduction and absorption